Heme O biosynthesis in Flavobacterium succinicans

Class: Porphyrin-containing compound metabolism. Proteins placed by automatic annotation (unreviewed entries).

Sub-pathway: heme O from protoheme
Step 1 of 1: heme o synthase (EC 2.5.1.141). Genes: ctaB1 (FLB_25830, A0A199XNB5), ctaB (SAMN05444143_101532, A0A1I4RVV4)
  heme b + (2E,6E)-farnesyl diphosphate + H2O = Fe(II)-heme o + diphosphate [RHEA:28070]
